# Sulfur relay system - Alteromonas mediterranea U8
KEGG pathway amao04122
Organism: Alteromonas mediterranea U8 (Prokaryotes > Bacteria > other Gammaproteobacteria > Alteromonas)
The steps and any description are KEGG's general ones. This genome's genes are matched to them by orthology.
Class: Genetic Information Processing > Folding, sorting and degradation

[Interactions and regulation (reference wiring, genes placed by orthology)]
  Key: -> activation, -| inhibition, => induced expression, =| repressed expression, --- binding, -+- dissociation, ..> indirect effect, -/- lost interaction, ... state change.
  I634_13285 [iscS] -> I634_10405 [TST]
  I634_13285 [iscS] -> I634_19085 [tusA]
  I634_19085 [tusA] -> I634_10560 [tusD]
  I634_10560 [tusD] -> I634_10565 [tusC]; I634_10575 [tusE]
  I634_10575 [tusE] -> mnmA (binding/association)
  I634_11370 [moaD] --- I634_11385 [moeB]
  I634_11370 [moaD] -> I634_11365 [MOCS2B]
  I634_13285 [iscS] -> I634_11385 [moeB]
  I634_00610 [thiS] -> I634_00615 [thiF]

[Genes]
  I634_13285: cysteine desulfurase [K04487; EC 2.8.1.7]
  I634_10405: rhodanese-related sulfurtransferase [K01011; EC 2.8.1.1, 2.8.1.2]
  I634_19085: sulfur transfer protein SirA [K04085; EC 2.8.1.-]
  I634_10565: DsrE family protein [K07236]
  I634_10560: sulfur transfer complex subunit TusD [K07235; EC 2.8.1.-]
  I634_10575: sulfite reductase subunit gamma-like protein [K11179; EC 2.8.1.-]
  mnmA (I634_08890): tRNA-specific 2-thiouridylase MnmA [K00566; EC 2.8.1.13]
  I634_11365: putative molybdenum cofactor biosynthesisprotein E [K03635; EC 2.8.1.12]
  moaA (I634_06885): molybdenum cofactor biosynthesis protein A [K03639; EC 4.1.99.22]
  I634_11370: molybdopterin converting factor subunit 1 [K03636]
  I634_11385: molybdopterin biosynthesis protein MoeB [K21029; EC 2.7.7.80]
  I634_11375: molybdenum cofactor biosynthesis protein C [K03637; EC 4.6.1.17]
  I634_11380: molybdenum cofactor biosynthesis protein B [K03638; EC 2.7.7.75]
  I634_00610: sulfur carrier protein ThiS [K03154]
  I634_00615: Thiamine biosynthesis protein ThiF [K03148; EC 2.7.7.73]
